One subsystem of Gut microbiome atlas model msp_1519, a genome-scale metabolic model of unclassified Flavonifractor (metagenomic species pangenome msp_1519): 6 reactions.
The model file names no subsystems; reactions are grouped by the subsystem or pathway that their identifiers have in BiGG, VMH, KEGG or MetaCyc, so a group may be only a fragment of its pathway.

1. Ammonia:(acceptor) oxidoreductase, EC 1.7.1.10, 1.7.99.1
   NADH + 2 H+ + Hydroxylamine => H2O + NAD + NH3  (cytosol)

2. Nitrile aminohydrolase, EC 3.5.5.1, 3.5.5.2, 3.5.5.5, 3.5.5.7
   2 H2O + R-CN <=> NH3 + Carboxylic acid  (cytosol)

3. ATP:carbamate phosphotransferase, EC 2.7.2.2
   ADP + Carbamoylphosphate => ATP + H+ + Carbamate  (cytosol)

4. Nitrite:ferredoxin oxidoreductase, EC 1.7.7.2
   2 H+ + Nitrate + 2 Reducedferredoxin => H2O + Nitrite + 2 Oxidizedferredoxin  (cytosol)

5. ammonium-hydroxide:NADP+ oxidoreductase, EC 1.7.1.4
   H2O + 3 NAD + NH4OH => 3 NADH + 3 H+ + Nitrite  (cytosol)

6. ethylnitronate:oxygen 2-oxidoreductase (nitrite-forming), EC 1.13.12.16
   O2 + FMNH2 + Ethylnitronate => H2O + FMN + Acetaldehyde + Nitrite  (cytosol)

Subsystem: Nitrogen metabolism